D-alanine biosynthesis in Bacillus fungorum

Class: Amino-acid biosynthesis. Proteins placed by automatic annotation (unreviewed entries).

Sub-pathway: D-alanine from L-alanine
Step 1 of 1: alanine racemase (EC 5.1.1.1). Genes: alr (CO726_22065, A0A2G6QAA1), alr (CO726_19280, A0A2G6QBN4)
  L-alanine = D-alanine [RHEA:20249]
